Urea cycle in Esox lucius

Class: Nitrogen metabolism. Proteins placed by automatic annotation (unreviewed entries).

Sub-pathway: (N(omega)-L-arginino)succinate from L-aspartate and L-citrulline
Step 1 of 1: argininosuccinate synthase (EC 6.3.4.5). Genes: ASS1 (A0A3P8YB09)
  L-citrulline + L-aspartate + ATP = 2-(N(omega)-L-arginino)succinate + AMP + diphosphate + H(+) [RHEA:10932]

Sub-pathway: L-ornithine and urea from L-arginine
Step 1 of 1: arginase (EC 3.5.3.1). Genes: ARG1 (A0A3P8ZIR7), ENSELUG00000026658.2 (A0A6Q2XL94)
  L-arginine + H2O = urea + L-ornithine [RHEA:20569]

Not placed at a step:
Other members. Genes: OTC (A0A3P9AD05)
